Organism: Erysipelothrix piscisicarius. Proteins placed by automatic annotation (unreviewed entries).

Member: glycine hydroxymethyltransferase (EC 2.1.2.1). Genes: glyA (EEI45_02145, A0A3S8RLC6)
  (6R)-5,10-methylene-5,6,7,8-tetrahydrofolate + glycine + H2O = (6S)-5,6,7,8-tetrahydrofolate + L-serine [RHEA:15481]
Member: formate--tetrahydrofolate ligase (EC 6.3.4.3). Genes: fhs (EEI45_03720, A0A3Q8S775)
  (6S)-5,6,7,8-tetrahydrofolate + formate + ATP = (6R)-10-formyltetrahydrofolate + ADP + phosphate [RHEA:20221]
Member: methylenetetrahydrofolate dehydrogenase (NADP(+)) (EC 1.5.1.5); methenyltetrahydrofolate cyclohydrolase (EC 3.5.4.9). Genes: folD (EEI45_01950, A0A3Q8S6V0)
  (6R)-5,10-methylene-5,6,7,8-tetrahydrofolate + NADP(+) = (6R)-5,10-methenyltetrahydrofolate + NADPH [RHEA:22812]
  (6R)-5,10-methenyltetrahydrofolate + H2O = (6R)-10-formyltetrahydrofolate + H(+) [RHEA:23700]

Pathway: tetrahydrofolate interconversion (one-carbon metabolism) in Erysipelothrix piscisicarius.
